Chorismate biosynthesis in Nesterenkonia xinjiangensis

Class: Metabolic intermediate biosynthesis. Proteins placed by automatic annotation (unreviewed entries).

Sub-pathway: chorismate from D-erythrose 4-phosphate and phosphoenolpyruvate
Step 1 of 7: 3-deoxy-7-phosphoheptulonate synthase (EC 2.5.1.54). Genes: HNR09_002652 (A0A7Z0GNH7)
  D-erythrose 4-phosphate + phosphoenolpyruvate + H2O = 7-phospho-2-dehydro-3-deoxy-D-arabino-heptonate + phosphate [RHEA:14717]
Step 2 of 7: 3-dehydroquinate synthase (EC 4.2.3.4). Genes: aroB (HNR09_002878, A0A7Z0GP07)
  7-phospho-2-dehydro-3-deoxy-D-arabino-heptonate = 3-dehydroquinate + phosphate [RHEA:21968]
Step 3 of 7: 3-dehydroquinate dehydratase (EC 4.2.1.10). Genes: aroQ (HNR09_001123, A0A7Z0GKP1)
  3-dehydroquinate = 3-dehydroshikimate + H2O [RHEA:21096]
Step 4 of 7: shikimate dehydrogenase (NADP(+)) (EC 1.1.1.25). Genes: aroE (HNR09_000327, A0A7Z0GJ26)
  shikimate + NADP(+) = 3-dehydroshikimate + NADPH + H(+) [RHEA:17737]
Step 5 of 7: shikimate kinase (EC 2.7.1.71). Genes: aroK (HNR09_002877, A0A7Z0GNY3)
  shikimate + ATP = 3-phosphoshikimate + ADP + H(+) [RHEA:13121]
Step 6 of 7: 3-phosphoshikimate 1-carboxyvinyltransferase (EC 2.5.1.19). Genes: aroA (HNR09_002617, A0A7Z0K9X5)
  3-phosphoshikimate + phosphoenolpyruvate = 5-O-(1-carboxyvinyl)-3-phosphoshikimate + phosphate [RHEA:21256]
Step 7 of 7: chorismate synthase (EC 4.2.3.5). Genes: aroC (HNR09_002876, A0A7Z0GP25)
  5-O-(1-carboxyvinyl)-3-phosphoshikimate = chorismate + phosphate [RHEA:21020]
